Regulon: evm.TU.supercontig_6.98 targets
Species: Carica papaya
Database: PlantRegMap
Method: promoter motif matches that lie in conserved elements or pass the FunTFBS conservation filter

Targets with a functional binding site (FunTFBS) (2):
evm.TU.supercontig_62.64, evm.TU.supercontig_34.37

Targets with a motif in a conserved element (9):
evm.TU.supercontig_14.213, evm.TU.supercontig_7.88, evm.TU.supercontig_142.18, evm.TU.supercontig_36.125, evm.TU.supercontig_1107.1, evm.TU.supercontig_98.40, evm.TU.supercontig_9.208, evm.TU.supercontig_47.62, evm.TU.supercontig_235.15
